RNA biosynthesis > organelle machinery > RNA polymerase activities > plastid-encoded RNA polymerase (PEP) complex > essential co-factor components > component PAP1/TAC3
Vanilla planifolia, MapMan bin assignment (PLAZA 5.0)

Identifier: 15.6.1.2.2.1
Parent bin: RNA biosynthesis > organelle machinery > RNA polymerase activities > plastid-encoded RNA polymerase (PEP) complex > essential co-factor components

Genes assigned to this bin (1):
- HPP92_025553
